Organism: Colletotrichum higginsianum IMI 349063. Proteins placed by automatic annotation (unreviewed entries).

Sub-pathway: (R)-pantoate from 3-methyl-2-oxobutanoate
Step 1 of 2: 3-methyl-2-oxobutanoate hydroxymethyltransferase (EC 2.1.2.11). Genes: CH63R_14107 (A0A1B7XSY5)
  (6R)-5,10-methylene-5,6,7,8-tetrahydrofolate + 3-methyl-2-oxobutanoate + H2O = 2-dehydropantoate + (6S)-5,6,7,8-tetrahydrofolate [RHEA:11824]

Sub-pathway: (R)-pantothenate from (R)-pantoate and beta-alanine
Step 1 of 1: pantoate--beta-alanine ligase (AMP-forming) (EC 6.3.2.1). Genes: CH63R_05032 (A0A1B7YL21)
  (R)-pantoate + beta-alanine + ATP = (R)-pantothenate + AMP + diphosphate + H(+) [RHEA:10912]

Pathway: (R)-pantothenate biosynthesis (cofactor biosynthesis) in Colletotrichum higginsianum IMI 349063.
